NAD(+) biosynthesis in Donghicola eburneus

Class: Cofactor biosynthesis. Proteins placed by automatic annotation (unreviewed entries).

Sub-pathway: iminoaspartate from L-aspartate (oxidase route)
Step 1 of 1: L-aspartate oxidase (EC 1.4.3.16). Genes: nadB (KARMA_2286, A0A1M4N1W2)
  L-aspartate + O2 = iminosuccinate + H2O2 [RHEA:25876]

Sub-pathway: nicotinate D-ribonucleotide from nicotinate
Step 1 of 1: nicotinate phosphoribosyltransferase (EC 6.3.4.21). Genes: pncB (KARMA_3778, A0A1M4N408)
  5-phospho-alpha-D-ribose 1-diphosphate + nicotinate + ATP + H2O = nicotinate beta-D-ribonucleotide + ADP + phosphate + diphosphate [RHEA:36163]

Sub-pathway: quinolinate from L-kynurenine
Step 2 of 3: kynureninase (EC 3.7.1.3). Genes: kynU (KARMA_2757, A0A1M4N3F8)
  L-kynurenine + H2O = anthranilate + L-alanine + H(+) [RHEA:16813]
  3-hydroxy-L-kynurenine + H2O = 3-hydroxyanthranilate + L-alanine + H(+) [RHEA:25143]

Sub-pathway: quinolinate from iminoaspartate
Step 1 of 1: quinolinate synthase (EC 2.5.1.72). Genes: nadA (KARMA_2285, A0A1M4N4T1)
  iminosuccinate + dihydroxyacetone phosphate = quinolinate + phosphate + 2 H2O + H(+) [RHEA:25888]

Sub-pathway: nicotinate D-ribonucleotide from quinolinate
Step 1 of 1: nicotinate-nucleotide diphosphorylase (carboxylating) (EC 2.4.2.19). Genes: nadC (KARMA_2287, A0A1M4N213)
  nicotinate beta-D-ribonucleotide + CO2 + diphosphate = quinolinate + 5-phospho-alpha-D-ribose 1-diphosphate + 2 H(+) [RHEA:12733]

Sub-pathway: deamido-NAD(+) from nicotinate D-ribonucleotide
Step 1 of 1: nicotinate-nucleotide adenylyltransferase (EC 2.7.7.18). Genes: nadD (KARMA_0145, A0A1M4MWG5)
  nicotinate beta-D-ribonucleotide + ATP + H(+) = deamido-NAD(+) + diphosphate [RHEA:22860]

Sub-pathway: NAD(+) from deamido-NAD(+) (L-Gln route)
Step 1 of 1: NAD(+) synthase (glutamine-hydrolyzing) (EC 6.3.5.1). Genes: nadE (KARMA_3756, A0A1M4N633)
  deamido-NAD(+) + L-glutamine + ATP + H2O = L-glutamate + AMP + diphosphate + NAD(+) + H(+) [RHEA:24384]
